Organism: Atrichornis clamosus. Proteins placed by automatic annotation (unreviewed entries).

Member: phosphatidylinositol-4,5-bisphosphate 3-kinase (EC 2.7.1.153); non-specific serine/threonine protein kinase (EC 2.7.11.1); phosphatidylinositol 3-kinase (EC 2.7.1.137); phosphatidylinositol-4-phosphate 3-kinase (EC 2.7.1.154). Genes: Pik3cg (ATRCLA_R05352, A0A852PQ31)
  a 1,2-diacyl-sn-glycero-3-phospho-(1D-myo-inositol-4,5-bisphosphate) + ATP = a 1,2-diacyl-sn-glycero-3-phospho-(1D-myo-inositol-3,4,5-trisphosphate) + ADP + H(+) [RHEA:21292]
  L-seryl-[protein] + ATP = O-phospho-L-seryl-[protein] + ADP + H(+) [RHEA:17989]
  a 1,2-diacyl-sn-glycero-3-phospho-(1D-myo-inositol) + ATP = a 1,2-diacyl-sn-glycero-3-phospho-(1D-myo-inositol-3-phosphate) + ADP + H(+) [RHEA:12709]
  a 1,2-diacyl-sn-glycero-3-phospho-(1D-myo-inositol 4-phosphate) + ATP = a 1,2-diacyl-sn-glycero-3-phospho-(1D-myo-inositol-3,4-bisphosphate) + ADP + H(+) [RHEA:18373]
Member: phosphatidylinositol-4,5-bisphosphate 3-kinase (EC 2.7.1.153); phosphatidylinositol 3-kinase (EC 2.7.1.137). Genes: Pik3cd (ATRCLA_R09352, A0A852PEM4)
  a 1,2-diacyl-sn-glycero-3-phospho-(1D-myo-inositol-4,5-bisphosphate) + ATP = a 1,2-diacyl-sn-glycero-3-phospho-(1D-myo-inositol-3,4,5-trisphosphate) + ADP + H(+) [RHEA:21292]
  1-octadecanoyl-2-(5Z,8Z,11Z,14Z)-eicosatetraenoyl-sn-glycero-3-phospho-1D-myo-inositol 4,5-bisphosphate + ATP = 1-octadecanoyl-2-(5Z,8Z,11Z,14Z-eicosatetraenoyl)-sn-glycero-3-phospho-(1D-myo-inositol 3,4,5-triphosphate) + ADP + H(+) [RHEA:43396]
  a 1,2-diacyl-sn-glycero-3-phospho-(1D-myo-inositol) + ATP = a 1,2-diacyl-sn-glycero-3-phospho-(1D-myo-inositol-3-phosphate) + ADP + H(+) [RHEA:12709]

Pathway: phosphatidylinositol phosphate biosynthesis (phospholipid metabolism) in Atrichornis clamosus.
